Organism: Zea mays
Source: MapMan bin assignment (MapMan store resource 537)

Genes assigned to this bin (1):
- LOC100273802 (tRNA methyltransferase catalytic subunit TRM61)

MapMan bin: RNA processing > RNA modification > tRNA maturation > tRNA methylation > TRM6-TRM61 tRNA adenine-methyltransferase complex > component TRM61
Identifier: 16.2.4.12.1.1
Parent bin: RNA processing > RNA modification > tRNA maturation > tRNA methylation > TRM6-TRM61 tRNA adenine-methyltransferase complex
